EMBL GEMs Crenothrix polyspora: Membrane Lipid Metabolism
Organism: Crenothrix polyspora
56 reactions and 19 genes.
The model file names no subsystems; reactions are grouped by the subsystem or pathway that their identifiers have in BiGG, VMH, KEGG or MetaCyc, so a group may be only a fragment of its pathway.

1. Acyl-CoA dehydrogenase (butanoyl-CoA) (ACOAD1f), EC 1.3.99.3
   Butanoyl-CoA + FAD <=> Crotonoyl-CoA + FADH2  (cytosol)
   Genes: WP_087145184.1

2. 3-hydroxyacyl-CoA dehydratase (3-hydroxybutanoyl-CoA) (ECOAH1), EC 4.2.1.55
   (S)-3-Hydroxybutanoyl-CoA <=> Crotonoyl-CoA + H2O  (cytosol)
   Genes: WP_087144663.1

3. Acyl-CoA dehydrogenase (hexanoyl-CoA) (ACOAD2f), EC 1.3.99.3
   FAD + Hexanoyl-CoA (n-C6:0CoA) <=> FADH2 + Trans-Hex-2-enoyl-CoA  (cytosol)
   Genes: WP_087145184.1

4. 3-hydroxyacyl-CoA dehydratase (3-hydroxyhexanoyl-CoA) (ECOAH2), EC 4.2.1.74
   (S)-3-Hydroxyhexanoyl-CoA <=> H2O + Trans-Hex-2-enoyl-CoA  (cytosol)
   Genes: WP_087144663.1

5. Acyl-CoA dehydrogenase (octanoyl-CoA) (ACOAD3f), EC 1.3.99.3
   FAD + Octanoyl-CoA (n-C8:0CoA) <=> FADH2 + Trans-Oct-2-enoyl-CoA  (cytosol)
   Genes: WP_087145184.1

6. 3-hydroxyacyl-CoA dehydratase (3-hydroxyoctanoyl-CoA) (ECOAH3), EC 4.2.1.74
   (S)-3-Hydroxyoctanoyl-CoA <=> H2O + Trans-Oct-2-enoyl-CoA  (cytosol)
   Genes: WP_087144663.1

7. Acyl-CoA dehydrogenase (dodecanoyl-CoA) (ACOAD5f), EC 1.3.99.3
   Dodecanoyl-CoA (n-C12:0CoA) + FAD => Trans-Dodec-2-enoyl-CoA + FADH2  (cytosol)
   Genes: WP_087145184.1

8. 3-hydroxyacyl-CoA dehydratase (3-hydroxydodecanoyl-CoA) (ECOAH5), EC 4.2.1.74
   (S)-3-Hydroxydodecanoyl-CoA <=> Trans-Dodec-2-enoyl-CoA + H2O  (cytosol)
   Genes: WP_087144663.1

9. Acyl-CoA dehydrogenase (tetradecanoyl-CoA) (ACOAD6f), EC 1.3.99.3
   FAD + Tetradecanoyl-CoA (n-C14:0CoA) <=> FADH2 + Trans-Tetradec-2-enoyl-CoA  (cytosol)
   Genes: WP_087145184.1

10. 3-cis-2-trans-enoyl-CoA isomerase (CTECOAI6), EC 5.3.3.8
   Tetradecenoyl-CoA (n-C14:1CoA) <=> Trans-Tetradec-2-enoyl-CoA  (cytosol)
   Genes: WP_087144359.1 or WP_087144663.1

11. 3-hydroxyacyl-CoA dehydratase (3-hydroxytetradecanoyl-CoA) (ECOAH6), EC 4.2.1.74
   (S)-3-Hydroxytetradecanoyl-CoA <=> H2O + Trans-Tetradec-2-enoyl-CoA  (cytosol)
   Genes: WP_087144663.1

12. Acyl-CoA dehydrogenase (hexadecanoyl-CoA) (ACOAD7f), EC 1.3.99.3
   FAD + Palmitoyl-CoA (n-C16:0CoA) <=> FADH2 + Trans-Hexadec-2-enoyl-CoA  (cytosol)
   Genes: WP_087145184.1

13. 3-cis-2-trans-enoyl-CoA isomerase (CTECOAI7), EC 5.3.3.8
   Hexadecenoyl-CoA (n-C16:1CoA) <=> Trans-Hexadec-2-enoyl-CoA  (cytosol)
   Genes: WP_087144359.1 or WP_087144663.1

14. 3-hydroxyacyl-CoA dehydratase (3-hydroxyhexadecanoyl-CoA) (ECOAH7), EC 4.2.1.74
   (S)-3-Hydroxyhexadecanoyl-CoA <=> H2O + Trans-Hexadec-2-enoyl-CoA  (cytosol)
   Genes: WP_087144663.1

15. Acyl-CoA dehydrogenase (octadecanoyl-CoA) (ACOAD8f)
   FAD + Stearoyl-CoA (n-C18:0CoA) <=> FADH2 + Trans-Octadec-2-enoyl-CoA  (cytosol)
   Genes: WP_087145184.1

16. 3-cis-2-trans-enoyl-CoA isomerase (CTECOAI8), EC 5.3.3.8
   Octadecenoyl-CoA (n-C18:1CoA) <=> Trans-Octadec-2-enoyl-CoA  (cytosol)
   Genes: WP_087144359.1 or WP_087144663.1

17. 3-hydroxyacyl-CoA dehydratase (3-hydroxyoctadecanoyl-CoA) (ECOAH8), EC 4.2.1.134
   (S)-3-Hydroxyoctadecanoyl-CoA <=> H2O + Trans-Octadec-2-enoyl-CoA  (cytosol)
   Genes: WP_087144663.1

18. 3-hydroxyacyl-CoA dehydrogenase (acetoacetyl-CoA) (HACD1i), EC 1.1.1.35
   (S)-3-Hydroxybutanoyl-CoA + NAD+ => Acetoacetyl-CoA + H+ + NADH  (cytosol)
   Genes: WP_087144359.1

19. Acetyl-CoA C-acetyltransferase (ACACT1r), EC 2.3.1.9
   2 Acetyl-CoA <=> Acetoacetyl-CoA + CoA  (cytosol)
   Genes: WP_087145187.1

20. Acetyl-CoA C-acyltransferase (butanoyl-CoA) (r) (ACACT2r), EC 2.3.1.9
   Acetyl-CoA + Butanoyl-CoA <=> 3-Oxohexanoyl-CoA + CoA  (cytosol)
   Genes: WP_087145187.1

21. 3-hydroxyacyl-CoA dehydrogenase (3-oxohexanoyl-CoA) (HACD2), EC 1.1.1.35
   3-Oxohexanoyl-CoA + H+ + NADH <=> (S)-3-Hydroxyhexanoyl-CoA + NAD+  (cytosol)
   Genes: WP_087145186.1

22. 3-hydroxyacyl-CoA dehydrogenase (3-oxohexanoyl-CoA) (HACD2i), EC 1.1.1.35
   (S)-3-Hydroxyhexanoyl-CoA + NAD+ => 3-Oxohexanoyl-CoA + H+ + NADH  (cytosol)
   Genes: WP_087144359.1

23. Acetyl-CoA C-acyltransferase (hexanoyl-CoA) (r) (ACACT3r), EC 2.3.1.9
   Acetyl-CoA + Hexanoyl-CoA (n-C6:0CoA) <=> 3-Oxooctanoyl-CoA + CoA  (cytosol)
   Genes: WP_087145187.1

24. 3-hydroxyacyl-CoA dehydrogenase (3-oxooctanoyl-CoA) (HACD3), EC 1.1.1.35
   3-Oxooctanoyl-CoA + H+ + NADH <=> (S)-3-Hydroxyoctanoyl-CoA + NAD+  (cytosol)
   Genes: WP_087145186.1

25. 3-hydroxyacyl-CoA dehydrogenase (3-oxooctanoyl-CoA) (HACD3i), EC 1.1.1.35
   (S)-3-Hydroxyoctanoyl-CoA + NAD+ => 3-Oxooctanoyl-CoA + H+ + NADH  (cytosol)
   Genes: WP_087144359.1

26. Acetyl-CoA C-acyltransferase (octanoyl-CoA) (r) (ACACT4r), EC 2.3.1.9
   Acetyl-CoA + Octanoyl-CoA (n-C8:0CoA) <=> 3-Oxodecanoyl-CoA + CoA  (cytosol)
   Genes: WP_087145187.1

27. 3-hydroxyacyl-CoA dehydrogenase (3-oxodecanoyl-CoA) (HACD4), EC 1.1.1.35
   3-Oxodecanoyl-CoA + H+ + NADH <=> (S)-3-Hydroxydecanoyl-CoA + NAD+  (cytosol)
   Genes: WP_087145186.1

28. 3-hydroxyacyl-CoA dehydratase (3-hydroxydecanoyl-CoA) (ECOAH4), EC 4.2.1.74
   (S)-3-Hydroxydecanoyl-CoA <=> Trans-Dec-2-enoyl-CoA + H2O  (cytosol)
   Genes: WP_087144663.1

29. Acyl-CoA dehydrogenase (decanoyl-CoA) (ACOAD4f), EC 1.3.99.3
   Decanoyl-CoA (n-C10:0CoA) + FAD <=> Trans-Dec-2-enoyl-CoA + FADH2  (cytosol)
   Genes: WP_087145184.1

30. 3-hydroxyacyl-CoA dehydrogenase (3-oxodecanoyl-CoA) (HACD4i), EC 1.1.1.35
   (S)-3-Hydroxydecanoyl-CoA + NAD+ => 3-Oxodecanoyl-CoA + H+ + NADH  (cytosol)
   Genes: WP_087144359.1

31. Acetyl-CoA C-acyltransferase (decanoyl-CoA) (r) (ACACT5r), EC 2.3.1.9
   3-Oxododecanoyl-CoA + CoA => Acetyl-CoA + Decanoyl-CoA (n-C10:0CoA)  (cytosol)
   Genes: WP_087145187.1

32. Acetyl-CoA C-acyltransferase (dodecanoyl-CoA) (r) (ACACT6r), EC 2.3.1.9
   Acetyl-CoA + Dodecanoyl-CoA (n-C12:0CoA) <=> 3-Oxotetradecanoyl-CoA + CoA  (cytosol)
   Genes: WP_087145187.1

33. 3-hydroxyacyl-CoA dehydrogenase (3-oxotetradecanoyl-CoA) (HACD6), EC 1.1.1.35
   3-Oxotetradecanoyl-CoA + H+ + NADH <=> (S)-3-Hydroxytetradecanoyl-CoA + NAD+  (cytosol)
   Genes: WP_087145186.1

34. 3-hydroxyacyl-CoA dehydrogenase (3-oxotetradecanoyl-CoA) (HACD6i), EC 1.1.1.35
   (S)-3-Hydroxytetradecanoyl-CoA + NAD+ => 3-Oxotetradecanoyl-CoA + H+ + NADH  (cytosol)
   Genes: WP_087144359.1

35. Acetyl-CoA C-acyltransferase (tetradecanoyl-CoA) (r) (ACACT7r), EC 2.3.1.9
   Acetyl-CoA + Tetradecanoyl-CoA (n-C14:0CoA) <=> 3-Oxohexadecanoyl-CoA + CoA  (cytosol)
   Genes: WP_087145187.1

36. 3-hydroxyacyl-CoA dehydrogenase (3-oxohexadecanoyl-CoA) (HACD7), EC 1.1.1.35
   3-Oxohexadecanoyl-CoA + H+ + NADH <=> (S)-3-Hydroxyhexadecanoyl-CoA + NAD+  (cytosol)
   Genes: WP_087145186.1

37. 3-hydroxyacyl-CoA dehydrogenase (3-oxohexadecanoyl-CoA) (HACD7i), EC 1.1.1.35
   (S)-3-Hydroxyhexadecanoyl-CoA + NAD+ => 3-Oxohexadecanoyl-CoA + H+ + NADH  (cytosol)
   Genes: WP_087144359.1

38. Acetyl-CoA carboxylase (ACCOAC), EC 6.4.1.2
   Acetyl-CoA + ATP + Bicarbonate => ADP + H+ + Malonyl-CoA + Phosphate  (cytosol)
   Genes: WP_087142283.1 and WP_087143806.1 and WP_087144524.1 and WP_087144525.1

39. Malonyl-CoA-ACP transacylase (MCOATA), EC 2.3.1.86
   Acyl carrier protein + Malonyl-CoA <=> CoA + Malonyl-[acyl-carrier protein]  (cytosol)
   Genes: WP_087142617.1 or (WP_087142615.1 and WP_087142617.1)

40. Fatty acid biosynthesis (n-C12:0) (C120SN)
   Acetoacetyl-ACP + 14 H+ + 4 Malonyl-[acyl-carrier protein] + 10 NADPH => 4 Acyl carrier protein + 4 CO2 + Dodecanoyl-ACP (n-C12:0ACP) + 5 H2O + 10 NADP+  (cytosol)
   Genes: (WP_087142614.1 and WP_087142616.1 and WP_087144312.1 and WP_087144888.1) or (WP_087142614.1 and WP_087142616.1 and WP_087144888.1 and WP_087145126.1) or (WP_087142616.1 and WP_087144311.1 and WP_087144312.1 and WP_087144888.1) or (WP_087142616.1 and WP_087144311.1 and WP_087144888.1 and WP_087145126.1)

41. Acetyl-CoA ACP transacylase (ACOATA), EC 2.3.1.86
   Acyl carrier protein + Acetyl-CoA <=> Acetyl-ACP + CoA  (cytosol)
   Genes: WP_087142618.1 or WP_087144311.1 or (WP_087142615.1 and WP_087142618.1)

42. Beta-ketoacyl-ACP synthase (KAS14), EC 2.3.1.86
   Acetyl-ACP + H+ + Malonyl-[acyl-carrier protein] => Acyl carrier protein + Acetoacetyl-ACP + CO2  (cytosol)
   Genes: WP_087142614.1 or WP_087144311.1

43. Fatty acid biosynthesis (n-C14:0) (C140SN)
   Acetoacetyl-ACP + 17 H+ + 5 Malonyl-[acyl-carrier protein] + 12 NADPH => 5 Acyl carrier protein + 5 CO2 + 6 H2O + Myristoyl-ACP (n-C14:0ACP) + 12 NADP+  (cytosol)
   Genes: (WP_087142614.1 and WP_087142616.1 and WP_087144312.1 and WP_087144888.1) or (WP_087142614.1 and WP_087142616.1 and WP_087144888.1 and WP_087145126.1) or (WP_087142616.1 and WP_087144311.1 and WP_087144312.1 and WP_087144888.1) or (WP_087142616.1 and WP_087144311.1 and WP_087144888.1 and WP_087145126.1)

44. Fatty acid biosynthesis (n-C14:1) (C141SN)
   Acetoacetyl-ACP + 16 H+ + 5 Malonyl-[acyl-carrier protein] + 11 NADPH => 5 Acyl carrier protein + 5 CO2 + 6 H2O + 11 NADP+ + Cis-tetradec-7-enoyl-[acyl-carrier protein] (n-C14:1)  (cytosol)
   Genes: WP_087142616.1 and WP_087144311.1 and WP_087144312.1 and WP_087144888.1 and WP_087145126.1

45. Fatty acid biosynthesis (n-C16:0) (C160SN)
   Acetoacetyl-ACP + 20 H+ + 6 Malonyl-[acyl-carrier protein] + 14 NADPH => 6 Acyl carrier protein + 6 CO2 + 7 H2O + 14 NADP+ + Palmitoyl-ACP (n-C16:0ACP)  (cytosol)
   Genes: (WP_087142614.1 and WP_087142616.1 and WP_087144312.1 and WP_087144888.1) or (WP_087142614.1 and WP_087142616.1 and WP_087144888.1 and WP_087145126.1) or (WP_087142616.1 and WP_087144311.1 and WP_087144312.1 and WP_087144888.1) or (WP_087142616.1 and WP_087144311.1 and WP_087144888.1 and WP_087145126.1)

46. Fatty acid biosynthesis (n-C16:1) (C161SN)
   Acetoacetyl-ACP + 19 H+ + 6 Malonyl-[acyl-carrier protein] + 13 NADPH => 6 Acyl carrier protein + 6 CO2 + 7 H2O + Cis-hexadec-9-enoyl-[acyl-carrier protein] (n-C16:1) + 13 NADP+  (cytosol)
   Genes: WP_087142616.1 and WP_087144311.1 and WP_087144312.1 and WP_087144888.1 and WP_087145126.1

47. Fatty acid biosynthesis (n-C18:1) (C181SN)
   Acetoacetyl-ACP + 22 H+ + 7 Malonyl-[acyl-carrier protein] + 15 NADPH => 7 Acyl carrier protein + 7 CO2 + 8 H2O + 15 NADP+ + Cis-octadec-11-enoyl-[acyl-carrier protein] (n-C18:1)  (cytosol)
   Genes: WP_087142614.1 and WP_087142616.1 and WP_087144311.1 and WP_087144312.1 and WP_087144888.1 and WP_087145126.1

48. 3-hydroxy-myristoyl-ACP synthesis (KAS16)
   Dodecanoyl-ACP (n-C12:0ACP) + 2 H+ + Malonyl-[acyl-carrier protein] + NADPH => (R)-3-Hydroxytetradecanoyl-[acyl-carrier protein] + Acyl carrier protein + CO2 + NADP+  (cytosol)
   Genes: (WP_087142614.1 and WP_087142616.1) or (WP_087142616.1 and WP_087144311.1)

49. Beta-ketoacyl-ACP synthase (2) (KAS15), EC 2.3.1.180
   Acetyl-CoA + H+ + Malonyl-[acyl-carrier protein] => Acetoacetyl-ACP + CO2 + CoA  (cytosol)
   Genes: WP_087142618.1

50. Malonyl-ACP decarboxylase (MACPD), EC 4.1.1.87
   H+ + Malonyl-[acyl-carrier protein] => Acetyl-ACP + CO2  (cytosol)
   Genes: WP_087144311.1

51. CDP-Diacylglycerol pyrophostatase (Ecoli) (CDAPPA_EC)
   H2O + 0.02 CDPdiacylglycerol (E coli) => CMP + 2 H+ + 0.02 Phosphatidate (E.coli)  (cytosol)

52. CDP-Diacylglycerol synthetase (Ecoli) (DASYN_EC)
   CTP + H+ + 0.02 Phosphatidate (E.coli) <=> Diphosphate + 0.02 CDPdiacylglycerol (E coli)  (cytosol)
   Genes: WP_087142231.1

53. 3-hydroxyacyl-CoA dehydrogenase (3-oxododecanoyl-CoA) (HACD5), EC 1.1.1.35
   3-Oxododecanoyl-CoA + H+ + NADH <=> (S)-3-Hydroxydodecanoyl-CoA + NAD+  (cytosol)
   Genes: WP_087145186.1

54. 3-hydroxyacyl-CoA dehydrogenase (3-oxododecanoyl-CoA) (HACD5i), EC 1.1.1.35
   (S)-3-Hydroxydodecanoyl-CoA + NAD+ => 3-Oxododecanoyl-CoA + H+ + NADH  (cytosol)
   Genes: WP_087144359.1

55. 3-hydroxyacyl-CoA dehydrogenase (3-oxooctadecanoyl-CoA), peroxisomal (HACD8), EC 1.1.1.35
   3-Oxooctadecanoyl-CoA + H+ + NADH <=> (S)-3-Hydroxyoctadecanoyl-CoA + NAD+  (cytosol)

56. 3-hydroxyacyl-CoA dehydrogenase (3-oxooctadecanoyl-CoA) (HACD8i), EC 1.1.1.35
   (S)-3-Hydroxyoctadecanoyl-CoA + NAD+ => 3-Oxooctadecanoyl-CoA + H+ + NADH  (cytosol)
   Genes: WP_087144359.1